A KEGG organism pathway
Organism: Sporomusa silvacetica (Prokaryotes > Bacteria > other Bacillota > Sporomusa)
Derived from the reference map by orthology, which does not show that the pathway is active here.
Only part of this genome's gene assignments is listed here.

Reaction sequence 1
Step 1: IMP => Xanthosine 5'-phosphate. IMP + NAD+ + H2O <=> Xanthosine 5'-phosphate + NADH + H+ (R01130, EC 1.1.1.205). Catalysed by IMP dehydrogenase: guaB (SPSIL_025630).
Step 2: Xanthosine 5'-phosphate => GMP. ATP + Xanthosine 5'-phosphate + Ammonia <=> AMP + Diphosphate + GMP (R01230, EC 6.3.5.2). Catalysed by GMP synthase (glutamine-hydrolysing): guaA (SPSIL_015350). Alternatively: ATP + Xanthosine 5'-phosphate + L-Glutamine + H2O <=> AMP + Diphosphate + GMP + L-Glutamate (R01231, EC 6.3.5.2). Catalysed by GMP synthase (glutamine-hydrolysing): guaA.
Step 3: GMP <=> GDP. ATP + GMP <=> ADP + GDP (R00332, EC 2.7.4.8). Catalysed by guanylate kinase: gmk_1 (SPSIL_025190), gmk_2 (SPSIL_051280).
Step 4: GDP <=> GTP. ATP + GDP <=> ADP + GTP (R00330, EC 2.7.4.6). Catalysed by nucleoside-diphosphate kinase: ndk (SPSIL_024940).

Reaction sequence 2
Step 1: IMP => N6-(1,2-Dicarboxyethyl)-AMP. GTP + IMP + L-Aspartate <=> GDP + Orthophosphate + N6-(1,2-Dicarboxyethyl)-AMP (R01135, EC 6.3.4.4). Catalysed by adenylosuccinate synthase: purA (SPSIL_058510).
Step 2: N6-(1,2-Dicarboxyethyl)-AMP => AMP. N6-(1,2-Dicarboxyethyl)-AMP <=> Fumarate + AMP (R01083, EC 4.3.2.2). Catalysed by adenylosuccinate lyase: purB (SPSIL_049750).
Step 3: AMP <=> ADP. ATP + AMP <=> 2 ADP (R00127, EC 2.7.4.3). Catalysed by adenylate kinase: adk (SPSIL_004470).
Step 4: ADP <=> ATP. ATP + NDP <=> ADP + Nucleoside triphosphate (R00331, EC 2.7.4.6). Catalysed by nucleoside-diphosphate kinase: ndk.

Reaction sequence 3 (genes listed for only part of it)
Step 1: 5-Phospho-alpha-D-ribose 1-diphosphate + L-Glutamine => 5-Phosphoribosylamine. 5-Phosphoribosylamine + Diphosphate + L-Glutamate <=> L-Glutamine + 5-Phospho-alpha-D-ribose 1-diphosphate + H2O (R01072, EC 2.4.2.14). Catalysed by amidophosphoribosyltransferase: purF (SPSIL_015960).
Step 2: 5-Phosphoribosylamine => 5'-Phosphoribosylglycinamide. ATP + 5-Phosphoribosylamine + Glycine <=> ADP + Orthophosphate + 5'-Phosphoribosylglycinamide (R04144, EC 6.3.4.13). Catalysed by phosphoribosylamine---glycine ligase: purD (SPSIL_037370).
Step 3: 5'-Phosphoribosylglycinamide => 5'-Phosphoribosyl-N-formylglycinamide. 10-Formyltetrahydrofolate + 5'-Phosphoribosylglycinamide <=> Tetrahydrofolate + 5'-Phosphoribosyl-N-formylglycinamide (R04325, EC 2.1.2.2). Catalysed by phosphoribosylglycinamide formyltransferase 1: purN (SPSIL_015980).
Step 4: 5'-Phosphoribosyl-N-formylglycinamide => 2-(Formamido)-N1-(5'-phosphoribosyl)acetamidine. ATP + 5'-Phosphoribosyl-N-formylglycinamide + L-Glutamine + H2O <=> ADP + Orthophosphate + 2-(Formamido)-N1-(5'-phosphoribosyl)acetamidine + L-Glutamate (R04463, EC 6.3.5.3). Catalysed by phosphoribosylformylglycinamidine synthase: purL (SPSIL_003080).
Step 5: 2-(Formamido)-N1-(5'-phosphoribosyl)acetamidine => Aminoimidazole ribotide. ATP + 2-(Formamido)-N1-(5'-phosphoribosyl)acetamidine <=> ADP + Orthophosphate + Aminoimidazole ribotide (R04208, EC 6.3.3.1). Catalysed by phosphoribosylformylglycinamidine cyclo-ligase: purM (SPSIL_015970).
Step 6: Aminoimidazole ribotide => 5-Carboxyamino-1-(5-phospho-D-ribosyl)imidazole. Reaction R07404.
Step 7: 5-Carboxyamino-1-(5-phospho-D-ribosyl)imidazole <=> 1-(5-Phospho-D-ribosyl)-5-amino-4-imidazolecarboxylate (R07405, EC 5.4.99.18). Catalysed by 5-(carboxyamino)imidazole ribonucleotide mutase: purE (SPSIL_015940).
Step 8: 1-(5-Phospho-D-ribosyl)-5-amino-4-imidazolecarboxylate <=> 1-(5'-Phosphoribosyl)-5-amino-4-(N-succinocarboxamide)-imidazole. ATP + 1-(5-Phospho-D-ribosyl)-5-amino-4-imidazolecarboxylate + L-Aspartate <=> ADP + Orthophosphate + 1-(5'-Phosphoribosyl)-5-amino-4-(N-succinocarboxamide)-imidazole (R04591, EC 6.3.2.6). Catalysed by phosphoribosylaminoimidazole-succinocarboxamide synthase: purC (SPSIL_015950).
Step 9: 1-(5'-Phosphoribosyl)-5-amino-4-(N-succinocarboxamide)-imidazole <=> 1-(5'-Phosphoribosyl)-5-amino-4-imidazolecarboxamide. 1-(5'-Phosphoribosyl)-5-amino-4-(N-succinocarboxamide)-imidazole <=> Fumarate + 1-(5'-Phosphoribosyl)-5-amino-4-imidazolecarboxamide (R04559, EC 4.3.2.2). Catalysed by adenylosuccinate lyase: purB.
Step 10: 1-(5'-Phosphoribosyl)-5-amino-4-imidazolecarboxamide => 1-(5'-Phosphoribosyl)-5-formamido-4-imidazolecarboxamide. 10-Formyltetrahydrofolate + 1-(5'-Phosphoribosyl)-5-amino-4-imidazolecarboxamide <=> Tetrahydrofolate + 1-(5'-Phosphoribosyl)-5-formamido-4-imidazolecarboxamide (R04560, EC 2.1.2.3). Catalysed by phosphoribosylaminoimidazolecarboxamide formyltransferase / IMP cyclohydrolase: purH_1 (SPSIL_015990), purH_2 (SPSIL_024320).
Step 11: 1-(5'-Phosphoribosyl)-5-formamido-4-imidazolecarboxamide <=> IMP. IMP + H2O <=> 1-(5'-Phosphoribosyl)-5-formamido-4-imidazolecarboxamide (R01127, EC 3.5.4.10). Catalysed by phosphoribosylaminoimidazolecarboxamide formyltransferase / IMP cyclohydrolase: purH_1, purH_2.

Reaction sequence 4 (genes listed for only part of it)
Step 1: GMP => Guanosine. GMP + H2O <=> Guanosine + Orthophosphate (R01227, EC 3.1.3.5). Catalysed by 5'/3'-nucleotidase: surE (SPSIL_025710); 5'-nucleotidase / UDP-sugar diphosphatase: mggB (SPSIL_020680).
Step 2: Guanosine <=> Guanine. Guanosine + Orthophosphate <=> Guanine + alpha-D-Ribose 1-phosphate (R02147, EC 2.4.2.1). Catalysed by purine/pyrimidine-nucleoside phosphorylase: ppnP (SPSIL_001760).
Step 3: Guanine => Xanthine. Reaction R01676.
Step 4: Xanthine => Urate. Reaction R02103 or R02107.

Further reactions
IMP => Inosine. IMP + H2O <=> Inosine + Orthophosphate (R01126, EC 3.1.3.5). Catalysed by 5'/3'-nucleotidase: surE; 5'-nucleotidase / UDP-sugar diphosphatase: mggB.
AMP => Adenosine. AMP + H2O <=> Adenosine + Orthophosphate (R00183, EC 3.1.3.5). Catalysed by 5'/3'-nucleotidase: surE; 5'-nucleotidase / UDP-sugar diphosphatase: mggB.
Inosine <=> Hypoxanthine. Inosine + Orthophosphate <=> Hypoxanthine + alpha-D-Ribose 1-phosphate (R01863, EC 2.4.2.1). Catalysed by purine/pyrimidine-nucleoside phosphorylase: ppnP.
(S)-Allantoin <=> Allantoate. (S)-Allantoin + H2O <=> Allantoate (R02425, EC 3.5.2.5). Catalysed by allantoinase: allB_1 (SPSIL_034090), allB_2 (SPSIL_034100).
D-Ribose 5-phosphate => 5-Phospho-alpha-D-ribose 1-diphosphate. ATP + D-Ribose 5-phosphate <=> AMP + 5-Phospho-alpha-D-ribose 1-diphosphate (R01049, EC 2.7.6.1). Catalysed by ribose-phosphate pyrophosphokinase: prs (SPSIL_002190).
Adenine => Hypoxanthine. Adenine + H2O <=> Hypoxanthine + Ammonia (R01244, EC 3.5.4.2). Catalysed by adenine deaminase: ade (SPSIL_038050).
Hypoxanthine => IMP. IMP + Diphosphate <=> Hypoxanthine + 5-Phospho-alpha-D-ribose 1-diphosphate (R01132, EC 2.4.2.8). Catalysed by hypoxanthine phosphoribosyltransferase: hpt (SPSIL_003560).
dAMP <=> dADP. ATP + dAMP <=> ADP + dADP (R01547, EC 2.7.4.3). Catalysed by adenylate kinase: adk.
dADP <=> dATP. ATP + dADP <=> ADP + dATP (R01137, EC 2.7.4.6). Catalysed by nucleoside-diphosphate kinase: ndk.
dAMP <=> Deoxyadenosine. dAMP + H2O <=> Deoxyadenosine + Orthophosphate (R02088, EC 3.1.3.5). Catalysed by 5'/3'-nucleotidase: surE; 5'-nucleotidase / UDP-sugar diphosphatase: mggB.
Adenosine <=> Adenine. Adenosine + Orthophosphate <=> Adenine + alpha-D-Ribose 1-phosphate (R01561, EC 2.4.2.1). Catalysed by purine/pyrimidine-nucleoside phosphorylase: ppnP.
Xanthine => Xanthosine 5'-phosphate. Xanthosine 5'-phosphate + Diphosphate <=> Xanthine + 5-Phospho-alpha-D-ribose 1-diphosphate (R02142, EC 2.4.2.22, 2.4.2.8). Catalysed by hypoxanthine phosphoribosyltransferase: hpt; xanthine phosphoribosyltransferase: xpt (SPSIL_046270).
Xanthosine 5'-phosphate => Xanthosine. Xanthosine 5'-phosphate + H2O <=> Xanthosine + Orthophosphate (R02719, EC 3.1.3.5). Catalysed by 5'/3'-nucleotidase: surE; 5'-nucleotidase / UDP-sugar diphosphatase: mggB.
Xanthosine <=> Xanthine. Xanthosine + Orthophosphate <=> Xanthine + alpha-D-Ribose 1-phosphate (R02297, EC 2.4.2.1). Catalysed by purine/pyrimidine-nucleoside phosphorylase: ppnP.
Allantoate => (S)-Ureidoglycine. Allantoate + H2O <=> (S)-Ureidoglycine + Ammonia + CO2 (R02423, EC 3.5.3.9). Catalysed by allantoate deiminase: allC_1 (SPSIL_017520), allC_2 (SPSIL_034130).
(S)-Ureidoglycine => (S)-Ureidoglycolate. (S)-Ureidoglycine + H2O <=> (S)-Ureidoglycolate + Ammonia (R05554, EC 3.5.3.26). Catalysed by (S)-ureidoglycine aminohydrolase: allE (SPSIL_034120).
Urea => HCO3- + Ammonia. Urea + 2 H2O <=> HCO3- + 2 Ammonia (R13420, EC 3.5.1.5). Catalysed by urease subunit alpha: ureC (SPSIL_039370); urease subunit beta: ureB (SPSIL_039380); urease subunit gamma: ureA (SPSIL_039390).
(S)-Ureidoglycolate => Oxalureate. (S)-Ureidoglycolate + NAD+ <=> Oxalureate + NADH + H+ (R02935, EC 1.1.1.350). Catalysed by ureidoglycolate dehydrogenase (NAD+): allD (SPSIL_034110).
Carbamoyl phosphate => HCO3- + Ammonia. ATP + Ammonia + HCO3- <=> ADP + Carbamoyl phosphate + H2O (R00150, EC 2.7.2.2). Catalysed by carbamate kinase: arcC1_2 (SPSIL_038130).
(S)-Ureidoglycolate => Oxalureate. (S)-Ureidoglycolate + NADP+ <=> Oxalureate + NADPH + H+ (R02936, EC 1.1.1.154). Catalysed by ureidoglycolate dehydrogenase (NAD+): allD.
(S)-Ureidoglycine => Glycine + Oxalureate. (S)-Ureidoglycine + Glyoxylate <=> Glycine + Oxalureate (R10908, EC 2.6.1.112). Catalysed by (S)-ureidoglycine---glyoxylate transaminase: pucG (SPSIL_034020).
ATP => dATP. ATP + Formate <=> dATP + CO2 + H2O (R11634, EC 1.1.98.6). Catalysed by ribonucleoside-triphosphate reductase (formate): nrdD (SPSIL_021950).
Guanine => GMP. GMP + Diphosphate <=> Guanine + 5-Phospho-alpha-D-ribose 1-diphosphate (R01229, EC 2.4.2.22, 2.4.2.8). Catalysed by hypoxanthine phosphoribosyltransferase: hpt; xanthine phosphoribosyltransferase: xpt.
dGDP <=> dGTP. ATP + dGDP <=> ADP + dGTP (R01857, EC 2.7.4.6). Catalysed by nucleoside-diphosphate kinase: ndk.
dGTP => dGMP. dGTP + H2O <=> dGMP + Diphosphate (R01855, EC 3.6.1.-). Catalysed by XTP/dITP diphosphohydrolase: rdgB (SPSIL_016500).
dGMP <=> Deoxyguanosine. dGMP + H2O <=> Deoxyguanosine + Orthophosphate (R01968, EC 3.1.3.5). Catalysed by 5'/3'-nucleotidase: surE; 5'-nucleotidase / UDP-sugar diphosphatase: mggB.
dGMP <=> dGDP. ATP + dGMP <=> ADP + dGDP (R02090, EC 2.7.4.8). Catalysed by guanylate kinase: gmk_1, gmk_2.
N6-Succino-2-amino-2'-deoxyadenylate => dZMP. N6-Succino-2-amino-2'-deoxyadenylate <=> dZMP + Fumarate (R12851, EC 4.3.2.2). Catalysed by adenylosuccinate lyase: purB.
dZMP => dZDP. dZMP + ATP <=> dZDP + ADP (R12852, EC 2.7.4.8). Catalysed by guanylate kinase: gmk_1, gmk_2.
dZDP => dZTP. dZDP + ATP <=> dZTP + ADP (R12853, EC 2.7.4.6). Catalysed by nucleoside-diphosphate kinase: ndk.
GTP => Guanosine 3'-diphosphate 5'-triphosphate. ATP + GTP <=> AMP + Guanosine 3'-diphosphate 5'-triphosphate (R00429, EC 2.7.6.5). Catalysed by GTP diphosphokinase / guanosine-3',5'-bis(diphosphate) 3'-diphosphatase: relA (SPSIL_027600).
Guanosine 3'-diphosphate 5'-triphosphate <=> Guanosine 3',5'-bis(diphosphate). Guanosine 3'-diphosphate 5'-triphosphate + H2O <=> Guanosine 3',5'-bis(diphosphate) + Orthophosphate (R03409, EC 3.6.1.11, 3.6.1.40). Catalysed by exopolyphosphatase / guanosine-5'-triphosphate,3'-diphosphate pyrophosphatase: ppx_1 (SPSIL_054890), ppx_2 (SPSIL_054900).
Guanosine 3',5'-bis(diphosphate) <=> GDP. Guanosine 3',5'-bis(diphosphate) + H2O <=> GDP + Diphosphate (R00336, EC 3.1.7.2). Catalysed by GTP diphosphokinase / guanosine-3',5'-bis(diphosphate) 3'-diphosphatase: relA.
GTP => dGTP. GTP + Formate <=> dGTP + CO2 + H2O (R11633, EC 1.1.98.6). Catalysed by ribonucleoside-triphosphate reductase (formate): nrdD.
IDP <=> ITP. ATP + IDP <=> ADP + ITP (R00722, EC 2.7.4.6). Catalysed by nucleoside-diphosphate kinase: ndk.
ITP => IMP. ITP + H2O <=> IMP + Diphosphate (R00720, EC 3.6.1.66). Catalysed by XTP/dITP diphosphohydrolase: rdgB.
ADP-ribose => D-Ribose 5-phosphate. ADP-ribose + H2O <=> AMP + D-Ribose 5-phosphate (R01054, EC 3.6.1.13, 3.6.1.-). Catalysed by ADP-ribose diphosphatase: nudF (SPSIL_028240).
alpha-D-Ribose 1-phosphate <=> D-Ribose 5-phosphate (R01057, EC 5.4.2.2, 5.4.2.7). Catalysed by phosphopentomutase: deoB (SPSIL_028290); phosphomannomutase / phosphoglucomutase: algC_2 (SPSIL_050220).
XTP => Xanthosine 5'-phosphate. XTP + H2O <=> Xanthosine 5'-phosphate + Diphosphate (R02720, EC 3.6.1.66). Catalysed by XTP/dITP diphosphohydrolase: rdgB.
dIDP <=> dITP. ATP + dIDP <=> ADP + dITP (R03530, EC 2.7.4.6). Catalysed by nucleoside-diphosphate kinase: ndk.
dITP => 2'-Deoxyinosine 5'-phosphate. dITP + H2O <=> 2'-Deoxyinosine 5'-phosphate + Diphosphate (R03531, EC 3.6.1.66). Catalysed by XTP/dITP diphosphohydrolase: rdgB.
3'-AMP => Adenosine. 3'-AMP + H2O <=> Adenosine + Orthophosphate (R01562, EC 3.1.3.6). Catalysed by 5'/3'-nucleotidase: surE.
Guanosine 3'-phosphate => Guanosine. Guanosine 3'-phosphate + H2O <=> Guanosine + Orthophosphate (R02148, EC 3.1.3.6). Catalysed by 5'/3'-nucleotidase: surE.
Sulfate => Adenylyl sulfate. ATP + Sulfate <=> Diphosphate + Adenylyl sulfate (R00529, EC 2.7.7.4). Catalysed by bifunctional enzyme CysN/CysC: cysNC (SPSIL_026270); sulfate adenylyltransferase subunit 1: cysN (SPSIL_035670); sulfate adenylyltransferase subunit 2: cysD_1 (SPSIL_026260), cysD_2 (SPSIL_035680).
Adenylyl sulfate => 3'-Phosphoadenylyl sulfate. ATP + Adenylyl sulfate <=> ADP + 3'-Phosphoadenylyl sulfate (R00509, EC 2.7.1.25). Catalysed by bifunctional enzyme CysN/CysC: cysNC.

The pathway described above: Purine metabolism - Sporomusa silvacetica
KEGG pathway ssid00230
Class: Metabolism > Nucleotide metabolism

Modules complete in this genome
Adenine ribonucleotide biosynthesis, IMP => ADP,ATP (M00049)
Guanine ribonucleotide biosynthesis, IMP => GDP,GTP (M00050)
PRPP biosynthesis, ribose-5P => PRPP (M00005)
